L-lysine degradation via saccharopine pathway in Marinobacter segnicrescens

Class: Amino-acid degradation. Proteins placed by automatic annotation (unreviewed entries).

Sub-pathway: glutaryl-CoA from L-lysine
Step 6 of 6: dihydrolipoyllysine-residue succinyltransferase (EC 2.3.1.61). Genes: SAMN04487962_10164 (A0A1H9YBC7)
  N(6)-[(R)-dihydrolipoyl]-L-lysyl-[protein] + succinyl-CoA = N(6)-[(R)-S(8)-succinyldihydrolipoyl]-L-lysyl-[protein] + CoA [RHEA:15213]
